Acinetobacter pittii HCG138

Carbohydrate-active enzymes of this genome, by CAZy family (locus or protein name [GenBank protein]).
Taxonomy ID: 48296
Lineage: cellular organisms; Bacteria; Pseudomonadati; Pseudomonadota; Gammaproteobacteria; Moraxellales; Moraxellaceae; Acinetobacter; Acinetobacter calcoaceticus/baumannii complex
Glycoside Hydrolases (GH) in 17 proteins; GlycosylTransferases (GT) in 22 proteins; Carbohydrate Esterases (CE) in 3 proteins; Carbohydrate-Binding Modules (CBM) in 4 proteins

GH3 (1): SOI77_16755 (NagZ) [WPP87980.1]
GH23 (5): SOI77_04460 [WPP89279.1]; SOI77_05975 [WPP89564.1]; SOI77_18310 [WPP88271.1]; SOI77_04475 (YfhD) [WPP89282.1]; SOI77_02440 (SlT) [WPP88919.1]
GH23+CBM50+CBM50+CBM50+CBM50+CBM50+CBM50+CBM50+CBM50 (1): SOI77_13725 (MltD) [WPP87424.1]
GH24 (1): SOI77_07255 [WPP89807.1]
GH25 (1): SOI77_18255 (YegX) [WPP88260.1]
GH103 (2): SOI77_05875 (MltB) [WPP89544.1]; SOI77_19290 (MltB) [WPP88444.1]
GH108 (3): SOI77_06030 [WPP89574.1]; SOI77_12960 [WPP87282.1]; SOI77_13840 [WPP87446.1]
GHnc (2): SOI77_04915 (MltG) [WPP89366.1]; SOI77_05870 [WPP89543.1]
GT2 (6): SOI77_12860 [WPP87262.1]; SOI77_14665 (PgaC) [WPP87605.1]; SOI77_03115 (LpsC) [WPP89030.1]; SOI77_06825 (PgaC) [WPP89722.1]; SOI77_16655 [WPP87961.1]; SOI77_05130 (IcaA) [WPP89404.1]
GT4 (5): SOI77_16745 [WPP90367.1]; SOI77_17070 (LpsB) [WPP88040.1]; SOI77_18945 [WPP88383.1]; SOI77_03120 (LpsE) [WPP89031.1]; SOI77_18965 [WPP88387.1]
GT19 (1): SOI77_09920 (LpxB) [WPP90306.1]
GT20 (1): SOI77_15410 (OtsA) [WPP87738.1]
GT25 (1): SOI77_03130 [WPP89033.1]
GT28 (1): SOI77_00735 (MurG) [WPP88602.1]
GT30 (1): SOI77_00850 (KdtA) [WPP88624.1]
GT51 (3): SOI77_14420 (MtgA) [WPP87559.1]; SOI77_06180 (MrcB) [WPP89602.1]; SOI77_01565 (PonA) [WPP88757.1]
GT52 (1): SOI77_18975 [WPP88389.1]
GT119 (2): SOI77_05880 (RodA) [WPP89545.1]; SOI77_18025 (FtsW) [WPP88214.1]
CE4 (1): SOI77_00665 (PuuE) [WPP88588.1]
CE4+GH153 (1): SOI77_14670 (PgaB) [WPP87606.1]
CE11 (1): SOI77_00765 (LpxC) [WPP88608.1]
CBM50 (3): SOI77_18375 [WPP88278.1]; SOI77_05405 (NlpD) [WPP89457.1]; SOI77_15325 (LysM) [WPP87721.1]